1-deoxy-D-xylulose 5-phosphate biosynthesis in Paracoccus alkanivorans

Class: Metabolic intermediate biosynthesis. Proteins placed by automatic annotation (unreviewed entries).

Sub-pathway: 1-deoxy-D-xylulose 5-phosphate from D-glyceraldehyde 3-phosphate and pyruvate
Step 1 of 1: 1-deoxy-D-xylulose-5-phosphate synthase (EC 2.2.1.7). Genes: dxs (C9E81_17410, A0A3M0M6B3)
  D-glyceraldehyde 3-phosphate + pyruvate + H(+) = 1-deoxy-D-xylulose 5-phosphate + CO2 [RHEA:12605]
